Transport, Outer Membrane Porin in Acidithiobacillus ferrooxidans ATCC 23270
Subsystem of EMBL GEMs Acidithiobacillus ferrooxidans ATCC 23270, a genome-scale metabolic model of Acidithiobacillus ferrooxidans ATCC 23270. It holds 48 reactions and 3 genes.
The model file names no subsystems; reactions are grouped by the subsystem or pathway that their identifiers have in BiGG, VMH, KEGG or MetaCyc, so a group may be only a fragment of its pathway.

1. Acetate transport via diffusion (extracellular to periplasm) (ACtex)
   Acetate [extracellular space] ⇌ Acetate [periplasm]
   Genes: AFE_RS01450 [WP_009567335_1]

2. Arsenite transport via diffusion (extracellular to periplasm) (ASO3tex)
   Arsenite [extracellular space] ⇌ Arsenite [periplasm]

3. Butyrate transport via diffusion (extracellular to periplasm) (BUTtex)
   Butyrate (n-C4:0) [extracellular space] ⇌ Butyrate (n-C4:0) [periplasm]
   Genes: AFE_RS01450 [WP_009567335_1]

4. Calcium (Ca+2) transport via diffusion (extracellular to periplasm) (CA2tex), EC 3.6.3.8
   Calcium [extracellular space] ⇌ Calcium [periplasm]
   Genes: AFE_RS01450 [WP_009567335_1]

5. Cadmium (Cd+2) transport via diffusion (extracellular to periplasm) (CD2tex)
   Cadmium [extracellular space] ⇌ Cadmium [periplasm]
   Genes: AFE_RS01450 [WP_009567335_1]

6. Chloride (Cl-1) transport via diffusion (extracellular to periplasm) (CLtex)
   Chloride [extracellular space] ⇌ Chloride [periplasm]
   Genes: AFE_RS01450 [WP_009567335_1]

7. CO2 transport via diffusion (extracellular to periplasm) (CO2tex)
   CO2 [extracellular space] ⇌ CO2 [periplasm]
   Genes: AFE_RS01450 [WP_009567335_1]

8. Cobalt (Co+2) transport via diffusion (extracellular to periplasm) (COBALT2tex)
   Co2+ [extracellular space] ⇌ Co2+ [periplasm]
   Genes: AFE_RS01450 [WP_009567335_1]

9. Copper (Cu+2) transport via diffusion (extracellular to periplasm) (CU2tex)
   Cu2+ [extracellular space] ⇌ Cu2+ [periplasm]
   Genes: AFE_RS01450 [WP_009567335_1]

10. Ethanol transport via diffusion (extracellular to periplasm) (ETOHtex)
   Ethanol [extracellular space] ⇌ Ethanol [periplasm]
   Genes: AFE_RS01450 [WP_009567335_1]

11. Iron (II) transport via diffusion (extracellular to periplasm) (FE2tex)
   Fe2+ [extracellular space] ⇌ Fe2+ [periplasm]
   Genes: AFE_RS01450 [WP_009567335_1]

12. Iron (III) transport via diffusion (extracellular to periplasm) (FE3tex)
   Fe3+ [extracellular space] ⇌ Fe3+ [periplasm]
   Genes: AFE_RS01450 [WP_009567335_1]

13. Formamide transport via diffusion extracellular to periplasm (FOAMtex)
   Formamide [extracellular space] ⇌ Formamide [periplasm]

14. Formate transport via diffusion (extracellular to periplasm) (FORtex)
   Formate [extracellular space] ⇌ Formate [periplasm]
   Genes: AFE_RS01450 [WP_009567335_1]

15. Glycero-3-phosphoethanolamine transport via diffusion (extracellular to periplasm) (G3PEtex)
   Sn-Glycero-3-phosphoethanolamine [extracellular space] ⇌ Sn-Glycero-3-phosphoethanolamine [periplasm]

16. Beta D-galactose transport via diffusion (extracellular to periplasm) (GALBDtex)
   Beta D-Galactose [extracellular space] ⇌ Beta D-Galactose [periplasm]

17. D-glucuronat transport via diffusion (extracellular to periplasm) (GLCURtex)
   D-Glucuronate [extracellular space] ⇌ D-Glucuronate [periplasm]
   Genes: AFE_RS01450 [WP_009567335_1]

18. Glycerol-3-phosphate transport via diffusion (extracellular to periplasm) (GLYC3Ptex)
   Glycerol 3-phosphate [extracellular space] ⇌ Glycerol 3-phosphate [periplasm]

19. Glycerol transport via diffusion (extracellular to periplasm) (GLYCtex)
   Glycerol [extracellular space] ⇌ Glycerol [periplasm]
   Genes: AFE_RS01450 [WP_009567335_1]

20. Glutathione transport via diffusion (extracellular to periplasm) (GTHRDtex)
   Reduced glutathione [extracellular space] ⇌ Reduced glutathione [periplasm]

21. H2O transport via diffusion (extracellular to periplasm) (H2Otex)
   H2O [extracellular space] ⇌ H2O [periplasm]
   Genes: AFE_RS12320 [WP_009567000_1] or pal [WP_009567122_1] or AFE_RS01450 [WP_009567335_1] (can also be spontaneous)

22. H2s transport via diffusion (extracellular to periplasm) (H2Stex)
   Hydrogen sulfide [extracellular space] ⇌ Hydrogen sulfide [periplasm]

23. Hydrogen transport via diffusion (extracellular to periplasm) (H2tex)
   H2 [extracellular space] ⇌ H2 [periplasm]
   Genes: AFE_RS01450 [WP_009567335_1]

24. Proton transport via diffusion (extracellular to periplasm) (Htex)
   H+ [extracellular space] ⇌ H+ [periplasm]
   Genes: AFE_RS01450 [WP_009567335_1]

25. Hypoxanthine transport via diffusion (extracellular to periplasm) (HYXNtex)
   Hypoxanthine [extracellular space] ⇌ Hypoxanthine [periplasm]
   Genes: AFE_RS01450 [WP_009567335_1]

26. L-isoleucine transport via diffusion (extracellular to periplasm) (ILEtex)
   L-Isoleucine [extracellular space] ⇌ L-Isoleucine [periplasm]
   Genes: AFE_RS01450 [WP_009567335_1]

27. Potassium transport via diffusion (extracellular to periplasm) (Ktex)
   Potassium [extracellular space] ⇌ Potassium [periplasm]
   Genes: AFE_RS01450 [WP_009567335_1]

28. L-leucine transport via diffusion (extracellular to periplasm) (LEUtex)
   L-Leucine [extracellular space] ⇌ L-Leucine [periplasm]
   Genes: AFE_RS01450 [WP_009567335_1]

29. Methanol transport via diffusion (extracellular to periplasm) (MEOHtex)
   Methanol [extracellular space] ⇌ Methanol [periplasm]
   Genes: AFE_RS01450 [WP_009567335_1]

30. Magnesium (Mg+2) transport via diffusion (extracellular to periplasm) (MG2tex)
   Magnesium [extracellular space] ⇌ Magnesium [periplasm]
   Genes: AFE_RS01450 [WP_009567335_1]

31. Manganese (Mn+2) transport via diffusion (extracellular to periplasm) (MNtex)
   Mn2+ [extracellular space] ⇌ Mn2+ [periplasm]
   Genes: AFE_RS01450 [WP_009567335_1]

32. Nitrious oxide transport via diffusion (extracellular to periplasm) (N2Otex)
   Nitrous oxide [extracellular space] ⇌ Nitrous oxide [periplasm]

33. Sodium transport via diffusion (extracellular to periplasm) (NAtex)
   Sodium [extracellular space] ⇌ Sodium [periplasm]
   Genes: AFE_RS01450 [WP_009567335_1]

34. Ammonia transport via diffusion (extracellular to periplasm) (NH4tex)
   Ammonium [extracellular space] ⇌ Ammonium [periplasm]
   Genes: AFE_RS01450 [WP_009567335_1] (can also be spontaneous)

35. Nickel transport via diffusion (extracellular to periplasm) (NI2tex)
   Nickel [extracellular space] ⇌ Nickel [periplasm]
   Genes: AFE_RS01450 [WP_009567335_1]

36. Nitrite transport via diffusion (extracellular to periplasm) (NO2tex)
   Nitrite [extracellular space] ⇌ Nitrite [periplasm]
   Genes: AFE_RS01450 [WP_009567335_1]

37. Nitrate transport via diffusion (extracellular to periplasm) (NO3tex)
   Nitrate [extracellular space] ⇌ Nitrate [periplasm]
   Genes: AFE_RS01450 [WP_009567335_1]

38. Phosphate transport via diffusion (extracellular to periplasm) (PItex)
   Phosphate [extracellular space] ⇌ Phosphate [periplasm]
   Genes: AFE_RS01450 [WP_009567335_1]

39. Propionate transport via diffusion (PPAtex)
   Propionate (n-C3:0) [extracellular space] ⇌ Propionate (n-C3:0) [periplasm]
   Genes: AFE_RS01450 [WP_009567335_1]

40. L-Prolinylglycine transport via diffusion (extracellular to periplasm) (PROGLYtex)
   L-Prolinylglycine [extracellular space] ⇌ L-Prolinylglycine [periplasm]

41. Pyruvate transport via diffusion (extracellular to periplasm) (PYRtex)
   Pyruvate [extracellular space] ⇌ Pyruvate [periplasm]
   Genes: AFE_RS01450 [WP_009567335_1]

42. Sulfite transport via diffusion (extracellular to periplasm) (SO3tex)
   Sulfite [extracellular space] ⇌ Sulfite [periplasm]
   Genes: AFE_RS01450 [WP_009567335_1]

43. Sulfate transport via diffusion (extracellular to periplasm) (SO4tex)
   Sulfate [extracellular space] ⇌ Sulfate [periplasm]
   Genes: AFE_RS01450 [WP_009567335_1]

44. Taurine transport via diffusion (extracellular to periplasm) (TAURtex)
   Taurine [extracellular space] ⇌ Taurine [periplasm]
   Genes: AFE_RS01450 [WP_009567335_1]

45. Trehalose transport via diffusion (extracellular to periplasm) (TREtex)
   Trehalose [extracellular space] ⇌ Trehalose [periplasm]

46. Thiosulfate transport via diffusion (extracellular to periplasm) (TSULtex)
   Thiosulfate [extracellular space] ⇌ Thiosulfate [periplasm]
   Genes: AFE_RS01450 [WP_009567335_1]

47. L-valine transport via diffusion (extracellular to periplasm) (VALtex)
   L-Valine [extracellular space] ⇌ L-Valine [periplasm]
   Genes: AFE_RS01450 [WP_009567335_1]

48. Zinc (Zn+2) transport via diffusion (extracellular to periplasm) (Zn2tex)
   Zinc [extracellular space] ⇌ Zinc [periplasm]
   Genes: AFE_RS01450 [WP_009567335_1]